Organism: Allostigmatella aurantiaca DW4/3-1. Proteins placed by automatic annotation (unreviewed entries).

Sub-pathway: D-glyceraldehyde 3-phosphate and acetaldehyde from 2-deoxy-alpha-D-ribose 1-phosphate
Step 2 of 2: deoxyribose-phosphate aldolase (EC 4.1.2.4). Genes: deoC (STAUR_6380, E3FIH6)
  2-deoxy-D-ribose 5-phosphate = D-glyceraldehyde 3-phosphate + acetaldehyde [RHEA:12821]

Pathway: 2-deoxy-D-ribose 1-phosphate degradation (carbohydrate degradation) in Allostigmatella aurantiaca DW4/3-1.
